Ergothioneine biosynthesis in Nocardiopsis metallicus

Class: Amino-acid biosynthesis. Proteins placed by automatic annotation (unreviewed entries).

Member: glutamate--cysteine ligase (EC 6.3.2.2). Genes: egtA (HNR07_000117, A0A840VX18)
  L-cysteine + L-glutamate + ATP = gamma-L-glutamyl-L-cysteine + ADP + phosphate + H(+) [RHEA:13285]
Member: L-histidine N(alpha)-methyltransferase (EC 2.1.1.44). Genes: egtD (HNR07_000120, A0A840W128)
  L-histidine + 3 S-adenosyl-L-methionine = hercynine + 3 S-adenosyl-L-homocysteine + 3 H(+) [RHEA:38471]
Member: gamma-glutamyl hercynylcysteine S-oxide synthase (EC 1.14.99.50). Genes: egtB (HNR07_000118, A0A840W7B7)
  gamma-L-glutamyl-L-cysteine + hercynine + O2 = gamma-L-glutamyl-hercynylcysteine S-oxide + H2O [RHEA:42672]
Member: gamma-glutamyl hercynylcysteine S-oxide hydrolase (EC 3.5.1.118). Genes: egtC (HNR07_000119, A0A840VYT9)
  gamma-L-glutamyl-hercynylcysteine S-oxide + H2O = S-(hercyn-2-yl)-L-cysteine S-oxide + L-glutamate [RHEA:42684]
